One subsystem of EMBL GEMs Porphyrobacter colymbi JCM 18338, a genome-scale metabolic model of Porphyrobacter colymbi JCM 18338: 14 reactions and 2 genes.
The model file names no subsystems; reactions are grouped by the subsystem or pathway that their identifiers have in BiGG, VMH, KEGG or MetaCyc, so a group may be only a fragment of its pathway.

1. DPHAPC100
   Coenzyme A + C10:0-Medium-chain length Polyhydroxyalkanoate. -> (R)-Hydroxydecanoyl-CoA + Medium-chain length Polyhydroxyalkanoate growing.  (cytosol)
   Genes: WP_086734879.1

2. PHAPC100
   (R)-Hydroxydecanoyl-CoA + Medium-chain length Polyhydroxyalkanoate growing. -> Coenzyme A + C10:0-Medium-chain length Polyhydroxyalkanoate.  (cytosol)
   Genes: WP_086734881.1

3. PHAPC120
   (R)-3-Hydroxydodecanoyl-CoA + Medium-chain length Polyhydroxyalkanoate growing. -> Coenzyme A + C12:0-Medium-chain length Polyhydroxyalkanoate.  (cytosol)
   Genes: WP_086734881.1

4. DPHAPC120
   Coenzyme A + C12:0-Medium-chain length Polyhydroxyalkanoate. -> (R)-3-Hydroxydodecanoyl-CoA + Medium-chain length Polyhydroxyalkanoate growing.  (cytosol)
   Genes: WP_086734879.1

5. PHAPC121
   (R)-Hydroxydodecanoyl-5-en-CoA + Medium-chain length Polyhydroxyalkanoate growing. -> Coenzyme A + C12:1-Medium-chain length Polyhydroxyalkanoate.  (cytosol)
   Genes: WP_086734881.1

6. DPHAPC121
   Coenzyme A + C12:1-Medium-chain length Polyhydroxyalkanoate. -> (R)-Hydroxydodecanoyl-5-en-CoA + Medium-chain length Polyhydroxyalkanoate growing.  (cytosol)
   Genes: WP_086734879.1

7. PHAPC140
   (R)-3-hydroxytetradecanoyl-coa + Medium-chain length Polyhydroxyalkanoate growing. -> Coenzyme A + C14:0-Medium-chain length Polyhydroxyalkanoate.  (cytosol)
   Genes: WP_086734881.1

8. DPHAPC140
   Coenzyme A + C14:0-Medium-chain length Polyhydroxyalkanoate. -> (R)-3-hydroxytetradecanoyl-coa + Medium-chain length Polyhydroxyalkanoate growing.  (cytosol)
   Genes: WP_086734879.1

9. PHAPC141
   (R)-3-hydroxy-cis-myristol-7-eoyl-CoA + Medium-chain length Polyhydroxyalkanoate growing. -> Coenzyme A + C14:1-Medium-chain length Polyhydroxyalkanoate.  (cytosol)
   Genes: WP_086734881.1

10. DPHAPC141
   Coenzyme A + C14:1-Medium-chain length Polyhydroxyalkanoate. -> (R)-3-hydroxy-cis-myristol-7-eoyl-CoA + Medium-chain length Polyhydroxyalkanoate growing.  (cytosol)
   Genes: WP_086734879.1

11. PHAPC60
   (R)-Hydroxyhexanoyl-CoA + Medium-chain length Polyhydroxyalkanoate growing. -> Coenzyme A + C6:0-Medium-chain length Polyhydroxyalkanoate  (cytosol)
   Genes: WP_086734881.1

12. DPHAPC60
   Coenzyme A + C6:0-Medium-chain length Polyhydroxyalkanoate -> (R)-Hydroxyhexanoyl-CoA + Medium-chain length Polyhydroxyalkanoate growing.  (cytosol)
   Genes: WP_086734879.1

13. PHAPC80
   (R)-Hydroxyoctanoyl-CoA + Medium-chain length Polyhydroxyalkanoate growing. -> Coenzyme A + C8:0-Medium-chain length Polyhydroxyalkanoate.  (cytosol)
   Genes: WP_086734881.1

14. DPHAPC80
   Coenzyme A + C8:0-Medium-chain length Polyhydroxyalkanoate. -> (R)-Hydroxyoctanoyl-CoA + Medium-chain length Polyhydroxyalkanoate growing.  (cytosol)
   Genes: WP_086734879.1

Genes: WP_086734879.1, WP_086734881.1

Subsystem: PHAs Metabolism